Receptor: tnfrsf11a
Organism: Danio rerio

Ligands in cell-cell communication lists:
tnfsf11: listed by CellChatDB, ConnectomeDB2025; RANKL signalling; secreted signaling; KEGG: mmu04060; inferred from the human pair; PMID 11581298, 9367155
LTa1b2: listed by CellChatDB; LT signalling; secreted signaling; PMID 24248355
tnfa: listed by CellChatDB; TNF signalling; secreted signaling; KEGG: mmu04060; LT signalling
tnfb: listed by CellChatDB; TNF signalling; secreted signaling; KEGG: mmu04060; LT signalling
tnfsf10: listed by CellChatDB; TRAIL signalling; secreted signaling; KEGG: mmu04060
tnfsf14: listed by CellChatDB; LIGHT signalling; secreted signaling; KEGG: mmu04060